Mureine biosynthesis in Candidatus Roizmanbacteria bacterium

Genome GCA_016700135.1 (Other_Bacteria); 9 of 11 orthologous groups present.

- MurA, UDP-N-acetylglucosamine enolpyruvyl transferase (COG0766; EC 2.5.1.7): IPM65_06570 (QQS43770.1, 439 aa)
- MurB, UDP-N-acetylmuramate dehydrogenase (COG0812; 1.3.1.98): IPM65_06575 (QQS43771.1, 310 aa)
- MurC, UDP-N-acetylmuramate-alanine ligase (COG0773; EC 6.3.2.8): IPM65_06580 (QQS43772.1, 479 aa)
- MurD, UDP-N-acetylmuramoylalanine-D-glutamate ligase (COG0771; EC 6.3.2.9): IPM65_06295 (QQS43717.1, 408 aa)
- MurE, UDP-N-acetylmuramyl tripeptide synthase (COG0769; EC 6.3.2.13): IPM65_06595 (QQS43775.1, 408 aa)
- MurF, UDP-N-acetylmuramyl pentapeptide synthase (COG0770; EC 6.3.2.10): IPM65_04380 (QQS43369.1, 421 aa), IPM65_05260 (QQS43532.1, 409 aa)
- Rfe, UDP-N-acetylmuramyl pentapeptide phosphotransferase/UDP-N-acetylglucosamine-1-phosphate transferase (COG0472; EC 2.7.8.13): IPM65_06550 (QQS43766.1, 345 aa), IPM65_07640 (QQS43976.1, 359 aa)
- MurG, UDP-N-acetylglucosamine:LPS N-acetylglucosamine transferase (COG0707; EC 2.4.1.227): IPM65_06285 (QQS43715.1, 372 aa)
- DdlA, D-alanine-D-alanine ligase (COG1181; EC 6.3.2.4): IPM65_05965 (QQS43658.1, 331 aa)
Not found in this genome: MurI (COG0796), Alr (COG0787)
